# Vesicle trafficking > Golgi-ER retrograde trafficking > Coat protein I (COPI) coatomer machinery > coat protein complex > cargo adaptor F-subcomplex > subunit beta

Organism: Zostera marina
Source: MapMan bin assignment (PLAZA 5.0)

Genes assigned to this bin (3):
- Zosma06g28150
- Zosma06g28160
- Zosma06g28170

Identifier: 22.2.1.1.4.1
Parent bin: Vesicle trafficking > Golgi-ER retrograde trafficking > Coat protein I (COPI) coatomer machinery > coat protein complex > cargo adaptor F-subcomplex
